Organism: Microvirga flocculans. Proteins placed by automatic annotation (unreviewed entries).

Member: phenylacetate--CoA ligase (EC 6.2.1.30). Genes: GGR34_001961 (A0A7W6N8D3)
  2-phenylacetate + ATP + CoA = phenylacetyl-CoA + AMP + diphosphate [RHEA:20956]

Pathway: phenylacetate degradation (aromatic compound metabolism) in Microvirga flocculans.
